Organism: Rattus norvegicus (translated from human by orthology)

Regulation collected from pathway and interaction resources:
A0A0G2JSI8 regulates transcription of [this gene product] [HTRIdb; PMID 20610535]
E2f4 regulates transcription of [this gene product] [HTRIdb; PMID 17531812]
Foxp3 regulates transcription of [this gene product] [HTRIdb; PMID 20554955]

Target: A6IFS5
Identifier: A6IFS5